Organism: Oryza meridionalis

Inferred computationally, by protein orthology, from the curated rice pathway; names of forms and residue numbers follow that pathway's proteins.

Steps in order:

1. Formation of GABA
Inputs: L-Glu
Outputs: CO2 + GABA
Location: cytosol
Catalysed by: GAD, glutamate decarboxylase activity (EC 4.1.1.15)
Where:
  L-Glu = L-glutamate(1-)
  GABA = gamma-aminobutyric acid zwitterion
  GAD = any of OMERI08G14080, OMERI03G28910, OMERI03G09060, OMERI04G12770
Followed by: step 2

2. Formation of succinic semialdehyde
Inputs: GABA + PYR
Outputs: L-Ala + SUCCSA
Location: mitochondrial matrix
Catalysed by: GABA-T [mitochondrion], 4-aminobutyrate:pyruvate transaminase activity (EC 2.6.1.96)
Where:
  PYR = pyruvate
  L-Ala = L-alanine zwitterion
  SUCCSA = 4-oxobutanoate
  GABA-T = any of OMERI04G20880, OMERI08G06050
Followed by: step 3

3. Formation of succinate
Inputs: H2O + NAD+ [mitochondrial matrix] + SUCCSA [mitochondrial matrix]
Outputs: SUCCA [mitochondrial matrix] + NADH [mitochondrial matrix]
Catalysed by: OMERI02G06390 [mitochondrion], succinate-semialdehyde dehydrogenase (NAD+) activity (EC 1.2.1.24)
Where:
  SUCCA = succinate(2-)

Genes (7): OMERI02G06390, OMERI03G09060, OMERI03G28910, OMERI04G12770, OMERI04G20880, OMERI08G06050, OMERI08G14080

These steps make up the pathway: Glutamate degradation
Plant Reactome R-OME-1119458; GO: GABA shunt (GO:0006540)

Parent pathway: Amino acid catabolism